Organism: Sphingomonas ginkgonis. Proteins placed by automatic annotation (unreviewed entries).

Member: dTDP-4-dehydrorhamnose 3,5-epimerase (EC 5.1.3.13). Genes: rfbC (HMF7854_08130, A0A429VA00)
  dTDP-4-dehydro-6-deoxy-alpha-D-glucose = dTDP-4-dehydro-beta-L-rhamnose [RHEA:16969]
Member: dTDP-4-dehydrorhamnose reductase (EC 1.1.1.133). Genes: rfbD (HMF7854_08140, A0A3R9X7V9)
  dTDP-beta-L-rhamnose + NADP(+) = dTDP-4-dehydro-beta-L-rhamnose + NADPH + H(+) [RHEA:21796]

Pathway: dTDP-L-rhamnose biosynthesis (carbohydrate biosynthesis) in Sphingomonas ginkgonis.
